A KEGG organism pathway
Organism: Rhizobium binxianense (Prokaryotes > Bacteria > Alphaproteobacteria > Rhizobium)
Genes are placed on KEGG's reference pathway by orthology. The organism may not use every step.

## Reactions
* L-Aspartate => 4-Phospho-L-aspartate. ATP + L-Aspartate <=> ADP + 4-Phospho-L-aspartate (R00480, EC 2.7.2.4). Catalysed by aspartate kinase: PO860_18315.
* Sulfate => Adenylyl sulfate. ATP + Sulfate <=> Diphosphate + Adenylyl sulfate (R00529, EC 2.7.7.4). Catalysed by sulfate adenylyltransferase subunit 1: cysN (PO860_03725); sulfate adenylyltransferase subunit 2: cysD (PO860_03730).
* Pyruvate + L-Aspartate 4-semialdehyde => (2S,4S)-4-Hydroxy-2,3,4,5-tetrahydrodipicolinate. L-Aspartate 4-semialdehyde + Pyruvate <=> (2S,4S)-4-Hydroxy-2,3,4,5-tetrahydrodipicolinate + H2O (R10147, EC 4.3.3.7). Catalysed by 4-hydroxy-tetrahydrodipicolinate synthase: dapA (PO860_05150), PO860_12765, PO860_18955.
* (2S,4S)-4-Hydroxy-2,3,4,5-tetrahydrodipicolinate => 2,3,4,5-Tetrahydrodipicolinate. 2,3,4,5-Tetrahydrodipicolinate + NAD+ + H2O <=> (2S,4S)-4-Hydroxy-2,3,4,5-tetrahydrodipicolinate + NADH + H+ (R04198, EC 1.17.1.8). Catalysed by 4-hydroxy-tetrahydrodipicolinate reductase: dapB (PO860_11735), dapB (PO860_21190).
* (2S,4S)-4-Hydroxy-2,3,4,5-tetrahydrodipicolinate => 2,3,4,5-Tetrahydrodipicolinate. 2,3,4,5-Tetrahydrodipicolinate + NADP+ + H2O <=> (2S,4S)-4-Hydroxy-2,3,4,5-tetrahydrodipicolinate + NADPH + H+ (R04199, EC 1.17.1.8). Catalysed by 4-hydroxy-tetrahydrodipicolinate reductase: dapB.

## Other genes on the map
* PO860_20135: aspartate-semialdehyde dehydrogenase [K00133; EC 1.2.1.11]

The pathway described above: Monobactam biosynthesis - Rhizobium binxianense
KEGG pathway rbin00261
Class: Metabolism > Biosynthesis of other secondary metabolites

Monobactams are beta-lactam antibiotics containing a monocyclic beta-lactam nucleus, which is structurally different from penicillin and cephalosporin core structures with another fused ring. This diagram shows biosynthesis of nocardicin A, a naturally occurring monobactam, via the pentapeptide formed by condensation of L-4-hydroxyphenylglycine (L-pHPG), L-arginine and L-serine. Other naturally occurring monobactams are also shown but the biosynthetic pathway is not yet fully characterized. Sulfazecin and other 3-aminomonobactamic acid derivatives are derived from serine or threonine, and tabtoxinine-beta-lactam is a phytotoxin. Aztreonam, a synthetic monobactam originally isolated as SQ 26,180 from Chromobacterium violaceum, is the first clinically used monobactam.
